One subsystem of AGORA2 Ruminococcus bromii ERR2221220, a genome-scale metabolic model of Ruminococcus bromii ERR2221220, version 2.01: 19 reactions and 7 genes.

reaction | equation | compartment | EC | gene rule | PMID
Alpha-Amylase, Extracellular (Strch1 -> Strch2) | 8 Water + starch, structure 1 (1,6-{7[1,4-Glc], 4[1,4-Glc]}) → 8 D-glucose + starch, structure 2 (1,6-{2[1,4-Glc], [1,4-Glc]}) | extracellular space | - | - | -
Oligo-1, 6-Glucosidase (Strch2 ->Strch3), Extracellular | Water + starch, structure 2 (1,6-{2[1,4-Glc], [1,4-Glc]}) → D-glucose + Maltose | extracellular space | - | - | -
Amylopectin hydrolysis | Amylopectin, 900 repeat units + 299 Water → 300 maltotriose | extracellular space | - | - | -
amylose hydrolysis by alpha-1,4-amylase | amylose (n=300 repeat units, alpha-1,4-glc) + 199 Water → 100 D-glucose + 100 Maltose | extracellular space | 3.2.1.1 | - | -
starch hydrolysis by alpha-1,4-amylase and alpha-1,6 pullulanase | 499 Water + Resistant starch → 100 D-glucose + 100 Maltose + 300 maltotriose | extracellular space | 3.2.1.1 | - | -
Maltodextrin glucosidase (dextrin) | Dextrin + 5 Water → 6 D-glucose | cytosol | 3.2.1.20 | - | -
glycogen synthase (ADPGlc) | ADP alpha-D-glucoside(2-) → ADP + Glycogen + proton | cytosol | 2.4.1.21 | ERR2221220.contigs.RAST.CDS.1866 | -
glycogen phosphorylase | Glycogen + hydrogenphosphate → D-Glucose 1-phosphate | cytosol | - | ERR2221220.contigs.RAST.CDS.1738 | -
Glucose-1-phosphate cytidylyltransferase (EC 2.7.7.33) | CTP + D-Glucose 1-phosphate + proton ⇌ CDPglucose + Diphosphate | cytosol | 2.7.7.33 | ERR2221220.contigs.RAST.CDS.1469 | -
maltose-6-phosphate hydrolase | Water + Maltose 6-phosphate → D-Glucose 6-phosphate + D-glucose | cytosol | 3.2.1.122 | - | -
Maltodextrin Glucosidase (Maltotriose) | Water + maltotriose → D-glucose + Maltose | cytosol | 3.2.1.20 | - | -
Amylomaltase (maltotriose) | Maltose + maltotriose → D-glucose + Maltotetraose | cytosol | 2.4.1.25 | ERR2221220.contigs.RAST.CDS.1737 | -
Amylomaltase (maltotetraose) | Maltose + Maltotetraose → D-glucose + maltopentaose | cytosol | 2.4.1.25 | ERR2221220.contigs.RAST.CDS.1737 | -
Amylomaltase (maltopentaose) | Maltose + maltopentaose → D-glucose + Maltohexaose | cytosol | 2.4.1.25 | ERR2221220.contigs.RAST.CDS.1737 | -
Amylomaltase (maltohexaose) | Maltose + Maltohexaose → D-glucose + maltoheptaose | cytosol | 2.4.1.25 | ERR2221220.contigs.RAST.CDS.1737 | -
Alpha-Glucosidase | Water + Maltose → 2 D-glucose | cytosol | 3.2.1.20 | ERR2221220.contigs.RAST.CDS.77 | -
maltose trehalose isomerase | Trehalose ⇌ Maltose | cytosol | 5.4.99.16 | ERR2221220.contigs.RAST.CDS.1029 | -
pullulane hydrolysis by alpha-1,6 pullulanase and alpha-amylase | 399 Water + pullulan (n=1200 repeat units, alpha-1,4 and alph-1,6 bounds) → 400 maltotriose | extracellular space | 3.2.1.41 | - | -
trehalose-6-phosphate hydrolase | Water + alpha,alpha-Trehalose 6-phosphate → D-Glucose 6-phosphate + D-glucose | cytosol | 3.2.1.93 | ERR2221220.contigs.RAST.CDS.598 | -

Genes: ERR2221220.contigs.RAST.CDS.1737, ERR2221220.contigs.RAST.CDS.1469, ERR2221220.contigs.RAST.CDS.1738, ERR2221220.contigs.RAST.CDS.1866, ERR2221220.contigs.RAST.CDS.77, ERR2221220.contigs.RAST.CDS.1029, ERR2221220.contigs.RAST.CDS.598

Subsystem: Starch and sucrose metabolism